AMP biosynthesis via de novo pathway in Maridesulfovibrio gilichinskyi

Class: Purine metabolism. Proteins placed by automatic annotation (unreviewed entries).

Sub-pathway: AMP from IMP
Step 1 of 2: adenylosuccinate synthase (EC 6.3.4.4). Genes: purA (SAMN06295933_0188, A0A1X7C238)
  IMP + L-aspartate + GTP = N(6)-(1,2-dicarboxyethyl)-AMP + GDP + phosphate + 2 H(+) [RHEA:15753]
Step 2 of 2: adenylosuccinate lyase (EC 4.3.2.2). Genes: SAMN06295933_1862 (A0A1X7DGD8)
  N(6)-(1,2-dicarboxyethyl)-AMP = fumarate + AMP [RHEA:16853]
  (2S)-2-[5-amino-1-(5-phospho-beta-D-ribosyl)imidazole-4-carboxamido]succinate = 5-amino-1-(5-phospho-beta-D-ribosyl)imidazole-4-carboxamide + fumarate [RHEA:23920]
